Nitrate reduction (assimilation) in Streptomyces genisteinicus

Class: Nitrogen metabolism. Proteins placed by automatic annotation (unreviewed entries).

Member: assimilatory sulfite reductase (ferredoxin) (EC 1.8.7.1). Genes: nirB (IAG43_09825, A0A7H0I3G3)
  hydrogen sulfide + 6 oxidized [2Fe-2S]-[ferredoxin] + 3 H2O = sulfite + 6 reduced [2Fe-2S]-[ferredoxin] + 7 H(+) [RHEA:23132]
